Organism: Exiguobacterium chiriqhucha RW-2. Proteins placed by automatic annotation (unreviewed entries).

Member: tRNA (guanine(46)-N(7))-methyltransferase (EC 2.1.1.33). Genes: trmB (M467_13590, U1LL91)
  guanosine(46) in tRNA + S-adenosyl-L-methionine = N(7)-methylguanosine(46) in tRNA + S-adenosyl-L-homocysteine [RHEA:42708]

Pathway: N(7)-methylguanine-tRNA biosynthesis (trna modification) in Exiguobacterium chiriqhucha RW-2.
